Organism: Commensalibacter papalotli (ex Servin-Garciduenas et al. 2014). Proteins placed by automatic annotation (unreviewed entries).

Sub-pathway: (R)-lactate from methylglyoxal
Step 1 of 2: lactoylglutathione lyase (EC 4.4.1.5). Genes: COMX_04440 (W7DXM9)
  (R)-S-lactoylglutathione = methylglyoxal + glutathione [RHEA:19069]
Step 2 of 2: hydroxyacylglutathione hydrolase (EC 3.1.2.6). Genes: gloB (COMX_00865, W7DLS8)
  an S-(2-hydroxyacyl)glutathione + H2O = a 2-hydroxy carboxylate + glutathione + H(+) [RHEA:21864]

Pathway: methylglyoxal degradation (secondary metabolite metabolism) in Commensalibacter papalotli (ex Servin-Garciduenas et al. 2014).
